MapMan bin: Multi-process regulation > pyrophosphate homeostasis
Species: Asparagus officinalis
Database: MapMan bin assignment (PLAZA 5.0)
Identifier: 27.6
Parent bin: Multi-process regulation
Child terms with annotated genes: Multi-process regulation > pyrophosphate homeostasis > cytosolic pyrophosphatase (6); Multi-process regulation > pyrophosphate homeostasis > plastidial pyrophosphatase (1); Multi-process regulation > pyrophosphate homeostasis > proton-translocating pyrophosphatase (VHP1) (3)

Multi-process regulation > pyrophosphate homeostasis > cytosolic pyrophosphatase (6):
evm.TU.AsparagusV1_06.642.V1.1, evm.TU.AsparagusV1_09.1420.V1.1, evm.TU.AsparagusV1_02.755.V1.1, evm.TU.AsparagusV1_07.3539.V1.1, evm.TU.AsparagusV1_01.3609.V1.1, evm.TU.AsparagusV1_07.249.V1.1

Multi-process regulation > pyrophosphate homeostasis > plastidial pyrophosphatase (1):
- evm.TU.AsparagusV1_07.3143.V1.1

Multi-process regulation > pyrophosphate homeostasis > proton-translocating pyrophosphatase (VHP1) (3):
- evm.TU.AsparagusV1_03.3127.V1.1
- evm.TU.AsparagusV1_05.3304.V1.1
- evm.TU.AsparagusV1_08.1622.V1.1
